EMBL GEMs Amphibacillus sediminis NBRC 103570: Methylglyoxal Metabolism
Organism: Amphibacillus sediminis NBRC 103570
5 reactions and 7 genes.
The model file names no subsystems; reactions are grouped by the subsystem or pathway that their identifiers have in BiGG, VMH, KEGG or MetaCyc, so a group may be only a fragment of its pathway.

1. Methylglyoxal synthase, EC 4.2.3.3
   Dihydroxyacetone phosphate → Methylglyoxal + Phosphate  (cytosol)
   Genes: WP_067836490.1 or WP_067839109.1 (can also be spontaneous)

2. Aldose reductase (methylglyoxal), EC 1.1.1.-
   H+ + Methylglyoxal + NADPH → Acetol + NADP+  (cytosol)
   Genes: WP_067841820.1 or WP_067841992.1

3. D-Lactaldehyde:NAD+ 1-oxidoreductase, EC 1.1.1.79
   H+ + Methylglyoxal + NADH → D-Lactaldehyde + NAD+  (cytosol)
   Genes: WP_067841418.1

4. Lactoylglutathione lyase, EC 4.4.1.5
   Reduced glutathione + Methylglyoxal → (R)-S-Lactoylglutathione  (cytosol)
   Genes: WP_067837989.1

5. Hydroxyacylglutathione hydrolase, EC 3.1.2.6
   H2O + (R)-S-Lactoylglutathione → Reduced glutathione + H+ + D-Lactate  (cytosol)
   Genes: WP_067836910.1

Genes: WP_067841820.1, WP_067841992.1, WP_067836910.1, WP_067841418.1, WP_067837989.1, WP_067836490.1, WP_067839109.1